A KEGG organism pathway
Organism: Thunnus thynnus (Atlantic bluefin tuna) (Eukaryotes > Animals > Fishes > other Teleostei)
Projected from a reference pathway through KEGG orthologs, so not all of it need apply to this organism.

[Reaction sequence 1 (genes listed for only part of it)]
1. D-Galactose <=> alpha-D-Galactose (R10619, EC 5.1.3.3). Catalysed by aldose 1-epimerase: galm (137196571).
2. alpha-D-Galactose => alpha-D-Galactose 1-phosphate. ATP + alpha-D-Galactose <=> ADP + alpha-D-Galactose 1-phosphate (R01092, EC 2.7.1.6). Catalysed by galactokinase: galk1 (137171959).
3. alpha-D-Galactose 1-phosphate + UDP-glucose <=> UDP-alpha-D-galactose + D-Glucose 1-phosphate. Reaction R00955. No gene is listed for this step.
4. UDP-alpha-D-galactose <=> UDP-glucose. UDP-glucose <=> UDP-alpha-D-galactose (R00291, EC 5.1.3.2). Catalysed by UDP-glucose 4-epimerase: gale (137199864).

[Further reactions]
D-Galactose <=> Galactitol. D-Galactose + NADH + H+ <=> Galactitol + NAD+ (R01093, EC 1.1.1.21). Catalysed by aldehyde reductase: 137176135.
D-Tagatose 6-phosphate <=> D-Tagatose 1,6-bisphosphate. D-Tagatose 6-phosphate + ATP <=> D-Tagatose 1,6-bisphosphate + ADP (R03236, EC 2.7.1.11). Catalysed by 6-phosphofructokinase 1: pfkpa (137173746), pfkmb (137181667), pfkma (137184432), pfkla (137192579), pfkpb (137194608).
D-Tagatose 6-phosphate <=> D-Tagatose 1,6-bisphosphate. CTP + D-Tagatose 6-phosphate <=> CDP + D-Tagatose 1,6-bisphosphate (R03237, EC 2.7.1.11). Catalysed by 6-phosphofructokinase 1: pfkpa, pfkmb, pfkma, pfkla, pfkpb.
D-Tagatose 6-phosphate <=> D-Tagatose 1,6-bisphosphate. UTP + D-Tagatose 6-phosphate <=> UDP + D-Tagatose 1,6-bisphosphate (R03238, EC 2.7.1.11). Catalysed by 6-phosphofructokinase 1: pfkpa, pfkmb, pfkma, pfkla, pfkpb.
D-Tagatose 6-phosphate <=> D-Tagatose 1,6-bisphosphate. ITP + D-Tagatose 6-phosphate <=> IDP + D-Tagatose 1,6-bisphosphate (R03239, EC 2.7.1.11). Catalysed by 6-phosphofructokinase 1: pfkpa, pfkmb, pfkma, pfkla, pfkpb.
D-Galactose <=> Galactitol. D-Galactose + NADPH + H+ <=> Galactitol + NADP+ (R01095, EC 1.1.1.21). Catalysed by aldehyde reductase: 137176135.
UDP-alpha-D-galactose => Lactose. UDP-alpha-D-galactose + D-Glucose <=> UDP + Lactose (R00503, EC 2.4.1.22). Catalysed by beta-1,4-galactosyltransferase 1: b4galt1l (137188656); beta-1,4-galactosyltransferase 2: b4galt2 (137194364).
Lactose => alpha-D-Glucose + D-Galactose. Lactose + H2O <=> alpha-D-Glucose + D-Galactose (R01678, EC 3.2.1.23). Catalysed by beta-galactosidase: glb1 (137179811).
alpha-D-Glucose <=> alpha-D-Glucose 6-phosphate. ATP + alpha-D-Glucose <=> ADP + alpha-D-Glucose 6-phosphate (R01786, EC 2.7.1.1, 2.7.1.2). Catalysed by hexokinase: 137180198, hkdc1 (137184200), 137184214, hk2 (137192288), 137196092; glucokinase: gck (137200112).
alpha-D-Glucose 6-phosphate <=> alpha-D-Glucose. alpha-D-Glucose 6-phosphate + H2O <=> alpha-D-Glucose + Orthophosphate (R01788, EC 3.1.3.9). Catalysed by glucose-6-phosphatase: 137168025, g6pc1a.2 (137172503), g6pc1a.1 (137172504), g6pc3 (137172670), 137192648.
alpha-D-Galactosyl-(1->3)-1D-myo-inositol <=> D-Galactose + myo-Inositol. alpha-D-Galactosyl-(1->3)-1D-myo-inositol + H2O <=> myo-Inositol + D-Galactose (R01194, EC 3.2.1.22). Catalysed by alpha-galactosidase: gla (137189710).
Raffinose => Sucrose. Raffinose + H2O <=> D-Galactose + Sucrose (R01103, EC 3.2.1.22). Catalysed by alpha-galactosidase: gla.
Sucrose => D-Glucose + D-Fructose. Sucrose + H2O <=> D-Fructose + D-Glucose (R00801, EC 3.2.1.20). Catalysed by maltase-glucoamylase: si (137185907); lysosomal alpha-glucosidase: gaa2 (137180085), gaa (137201295); neutral alpha-glucosidase C: ganc (137199616).
Melibiose => D-Galactose + D-Glucose. Melibiose + H2O <=> D-Galactose + D-Glucose (R01101, EC 3.2.1.22). Catalysed by alpha-galactosidase: gla.
Stachyose => D-Galactose + Raffinose. Stachyose + H2O <=> Raffinose + D-Galactose (R03634, EC 3.2.1.22). Catalysed by alpha-galactosidase: gla.
D-Gal alpha 1->6D-Gal alpha 1->6D-Glucose => Melibiose + D-Galactose. D-Gal alpha 1->6D-Gal alpha 1->6D-Glucose + H2O <=> D-Galactose + Melibiose (R05549, EC 3.2.1.22). Catalysed by alpha-galactosidase: gla.
D-Glucose 1-phosphate <=> UDP-glucose. UTP + D-Glucose 1-phosphate <=> Diphosphate + UDP-glucose (R00289, EC 2.7.7.9). Catalysed by UTP--glucose-1-phosphate uridylyltransferase: 137180290, ugp2b (137197364).
D-Glucose 1-phosphate <=> alpha-D-Glucose 6-phosphate (R00959, EC 5.4.2.2). Catalysed by phosphoglucomutase: pgm1 (137187491), 137193840; phosphoglucomutase / phosphopentomutase: pgm2 (137179709).
3-beta-D-Galactosyl-sn-glycerol <=> Glycerol + D-Galactose. 3-beta-D-Galactosyl-sn-glycerol + H2O <=> D-Galactose + Glycerol (R01104, EC 3.2.1.22). Catalysed by alpha-galactosidase: gla.
Epimelibiose <=> D-Mannose + D-Galactose. Epimelibiose + H2O <=> D-Mannose + D-Galactose (R01329, EC 3.2.1.22). Catalysed by alpha-galactosidase: gla.
Melibiitol <=> D-Sorbitol + D-Galactose. Melibiitol + H2O <=> D-Sorbitol + D-Galactose (R02926, EC 3.2.1.22). Catalysed by alpha-galactosidase: gla.

The pathway described above: Galactose metabolism - Thunnus thynnus (Atlantic bluefin tuna)
KEGG pathway tty00052
Class: Metabolism > Carbohydrate metabolism

[Modules complete in this genome]
Galactose degradation, Leloir pathway, galactose => alpha-D-glucose-1P (M00632)
UDP-Gal biosynthesis, Gal => UDP-Gal (M00554)
